# Arginine and proline metabolism - Oleiphilus messinensis
KEGG pathway ome00330
Organism: Oleiphilus messinensis (Prokaryotes > Bacteria > other Gammaproteobacteria > Oleiphilus)
The steps and any description are KEGG's general ones. This genome's genes are matched to them by orthology.
Class: Metabolism > Amino acid metabolism

[Arginine succinyltransferase pathway, arginine => glutamate (module M00879, complete in this genome)]
1. L-Arginine => N2-Succinyl-L-arginine. Succinyl-CoA + L-Arginine <=> CoA + N2-Succinyl-L-arginine (R00832, EC 2.3.1.109). Catalysed by arginine N-succinyltransferase: OLMES_1515, OLMES_1516.
2. N2-Succinyl-L-arginine => N2-Succinyl-L-ornithine. N2-Succinyl-L-arginine + 2 H2O <=> N2-Succinyl-L-ornithine + CO2 + 2 Ammonia (R04189, EC 3.5.3.23). Catalysed by succinylarginine dihydrolase: OLMES_1518.
3. N2-Succinyl-L-ornithine => N-Succinyl-L-glutamate 5-semialdehyde. N2-Succinyl-L-ornithine + 2-Oxoglutarate <=> N-Succinyl-L-glutamate 5-semialdehyde + L-Glutamate (R04217, EC 2.6.1.81). Catalysed by succinylornithine aminotransferase: OLMES_1514.
4. N-Succinyl-L-glutamate 5-semialdehyde => N-Succinyl-L-glutamate. N-Succinyl-L-glutamate 5-semialdehyde + NAD+ + H2O <=> N-Succinyl-L-glutamate + NADH + H+ (R05049, EC 1.2.1.71). Catalysed by succinylglutamic semialdehyde dehydrogenase: OLMES_1517.
5. N-Succinyl-L-glutamate => L-Glutamate. N-Succinyl-L-glutamate + H2O <=> L-Glutamate + Succinate (R00411, EC 3.5.1.96). Catalysed by succinylglutamate desuccinylase: OLMES_1564.

[Proline biosynthesis, glutamate => proline (module M00015, complete in this genome)]
1. L-Glutamate => L-Glutamyl 5-phosphate. ATP + L-Glutamate <=> ADP + L-Glutamyl 5-phosphate (R00239, EC 2.7.2.11). Catalysed by glutamate 5-kinase: OLMES_0818.
2. L-Glutamyl 5-phosphate => L-Glutamate 5-semialdehyde. L-Glutamate 5-semialdehyde + Orthophosphate + NADP+ <=> L-Glutamyl 5-phosphate + NADPH + H+ (R03313, EC 1.2.1.41). Catalysed by glutamate-5-semialdehyde dehydrogenase: OLMES_4142.
3. L-Glutamate 5-semialdehyde <=> (S)-1-Pyrroline-5-carboxylate. L-Glutamate 5-semialdehyde <=> (S)-1-Pyrroline-5-carboxylate + H2O (R03314). Non-enzymatic.
4. (S)-1-Pyrroline-5-carboxylate <=> L-Proline. L-Proline + NADP+ <=> (S)-1-Pyrroline-5-carboxylate + NADPH + H+ (R01251, EC 1.5.1.2). Catalysed by pyrroline-5-carboxylate reductase: OLMES_0950.

[Proline degradation, proline => glutamate (module M00970, complete in this genome)]
1. L-Proline => (S)-1-Pyrroline-5-carboxylate. L-Proline + Quinone <=> (S)-1-Pyrroline-5-carboxylate + Hydroquinone (R01253, EC 1.5.5.2). Catalysed by RHH-type transcriptional regulator, proline utilization regulon repressor / proline dehydrogenase / delta 1-pyrroline-5-carboxylate dehydrogenase: OLMES_3049.
2. (S)-1-Pyrroline-5-carboxylate <=> L-Glutamate 5-semialdehyde. L-Glutamate 5-semialdehyde <=> (S)-1-Pyrroline-5-carboxylate + H2O (R03314). Non-enzymatic.
3. L-Glutamate 5-semialdehyde => L-Glutamate. L-Glutamate 5-semialdehyde + NADP+ + H2O <=> L-Glutamate + NADPH + H+ (R13148, EC 1.2.1.88). Catalysed by RHH-type transcriptional regulator, proline utilization regulon repressor / proline dehydrogenase / delta 1-pyrroline-5-carboxylate dehydrogenase: OLMES_3049.

[Polyamine biosynthesis, arginine => agmatine => putrescine => spermidine (module M00133, partly present)]
1. L-Arginine => Agmatine. L-Arginine <=> Agmatine + CO2 (R00566, EC 4.1.1.19). Catalysed by arginine decarboxylase: OLMES_0533, OLMES_0897.
2. Agmatine => Putrescine. Reaction R01157. No gene is listed for this step.
3. New starting compound: S-Adenosyl-L-methionine => S-Adenosylmethioninamine. S-Adenosyl-L-methionine + H+ <=> S-Adenosylmethioninamine + CO2 (R00178, EC 4.1.1.50). Catalysed by S-adenosylmethionine decarboxylase: OLMES_4557.
4. S-Adenosylmethioninamine + Putrescine => Spermidine. S-Adenosylmethioninamine + Putrescine <=> 5'-Methylthioadenosine + Spermidine (R01920, EC 2.5.1.16). Catalysed by spermidine synthase: OLMES_0898.

[Further reactions]
* (S)-1-Pyrroline-5-carboxylate <=> L-Proline. L-Proline + NAD+ <=> (S)-1-Pyrroline-5-carboxylate + NADH + H+ (R01248, EC 1.5.1.2). Catalysed by pyrroline-5-carboxylate reductase: OLMES_0950.
* L-Ornithine => Putrescine. L-Ornithine <=> Putrescine + CO2 (R00670, EC 4.1.1.17). Catalysed by ornithine decarboxylase: OLMES_2808.
* 4-Guanidinobutanamide => 4-Guanidinobutanoate. 4-Guanidinobutanamide + H2O <=> 4-Guanidinobutanoate + Ammonia (R03180, EC 3.5.1.4). Catalysed by amidase: OLMES_0970, OLMES_5101, OLMES_5233.
* Agmatine => N-Carbamoylputrescine. Agmatine + H2O <=> N-Carbamoylputrescine + Ammonia (R01416, EC 3.5.3.12). Catalysed by agmatine deiminase: OLMES_4591.
* N-Carbamoylputrescine => Putrescine. N-Carbamoylputrescine + H2O <=> Putrescine + CO2 + Ammonia (R01152, EC 3.5.1.53). Catalysed by N-carbamoylputrescine amidase: OLMES_4590.
* Carboxyspermidine => Spermidine. Carboxyspermidine <=> Spermidine + CO2 (R09081, EC 4.1.1.96). Catalysed by carboxynorspermidine decarboxylase: OLMES_0540.
* Agmatine => N1-[(S)-3-amino-3-carboxypropyl]agmatine. N1-[(S)-3-amino-3-carboxypropyl]agmatine + NADP+ + H2O <=> Agmatine + L-Aspartate 4-semialdehyde + NADPH + H+ (R13291, EC 1.5.1.55). Catalysed by carboxyaminopropylagmatine dehydrogenase: OLMES_0534.
* Creatinine => N-Methylhydantoin. Creatinine + H2O <=> N-Methylhydantoin + Ammonia (R02922, EC 3.5.4.21). Catalysed by cytosine/creatinine deaminase: OLMES_0441.
* N-Methylhydantoin <=> N-Carbamoylsarcosine. ATP + N-Methylhydantoin + 2 H2O <=> ADP + Orthophosphate + N-Carbamoylsarcosine (R03187, EC 3.5.2.14). Catalysed by N-methylhydantoinase A: OLMES_0340; N-methylhydantoinase B: OLMES_1212.
* L-Glutamate 5-semialdehyde => L-Glutamate. L-Glutamate 5-semialdehyde + NAD+ + H2O <=> L-Glutamate + NADH + H+ (R00245, EC 1.2.1.88). Catalysed by RHH-type transcriptional regulator, proline utilization regulon repressor / proline dehydrogenase / delta 1-pyrroline-5-carboxylate dehydrogenase: OLMES_3049.
* (S)-1-Pyrroline-5-carboxylate => L-Glutamate. (S)-1-Pyrroline-5-carboxylate + NAD+ + 2 H2O <=> L-Glutamate + NADH + H+ (R00707, EC 1.2.1.88). Catalysed by RHH-type transcriptional regulator, proline utilization regulon repressor / proline dehydrogenase / delta 1-pyrroline-5-carboxylate dehydrogenase: OLMES_3049.
* L-1-Pyrroline-3-hydroxy-5-carboxylate => Hydroxyproline. Hydroxyproline + NAD+ <=> L-1-Pyrroline-3-hydroxy-5-carboxylate + NADH + H+ (R03291, EC 1.5.1.2). Catalysed by pyrroline-5-carboxylate reductase: OLMES_0950.
* L-1-Pyrroline-3-hydroxy-5-carboxylate => Hydroxyproline. Hydroxyproline + NADP+ <=> L-1-Pyrroline-3-hydroxy-5-carboxylate + NADPH + H+ (R03293, EC 1.5.1.2). Catalysed by pyrroline-5-carboxylate reductase: OLMES_0950.
* L-4-Hydroxyglutamate semialdehyde => L-erythro-4-Hydroxyglutamate. L-erythro-4-Hydroxyglutamate + NADH + H+ <=> L-4-Hydroxyglutamate semialdehyde + NAD+ + H2O (R05051, EC 1.2.1.88). Catalysed by RHH-type transcriptional regulator, proline utilization regulon repressor / proline dehydrogenase / delta 1-pyrroline-5-carboxylate dehydrogenase: OLMES_3049.
* L-erythro-4-Hydroxyglutamate => (4R)-4-Hydroxy-2-oxoglutarate. L-erythro-4-Hydroxyglutamate + 2-Oxoglutarate <=> (4R)-4-Hydroxy-2-oxoglutarate + L-Glutamate (R05052, EC 2.6.1.1). Catalysed by aspartate aminotransferase: OLMES_3465, OLMES_4515.
* L-erythro-4-Hydroxyglutamate => (4R)-4-Hydroxy-2-oxoglutarate. D-Aspartate + (4R)-4-Hydroxy-2-oxoglutarate <=> Oxaloacetate + L-erythro-4-Hydroxyglutamate (R05053, EC 2.6.1.21). Catalysed by D-alanine transaminase: OLMES_2345.
* L-1-Pyrroline-3-hydroxy-5-carboxylate => L-erythro-4-Hydroxyglutamate. L-1-Pyrroline-3-hydroxy-5-carboxylate + NAD+ + 2 H2O <=> L-erythro-4-Hydroxyglutamate + NADH + H+ (R04444, EC 1.2.1.88). Catalysed by RHH-type transcriptional regulator, proline utilization regulon repressor / proline dehydrogenase / delta 1-pyrroline-5-carboxylate dehydrogenase: OLMES_3049.
* L-1-Pyrroline-3-hydroxy-5-carboxylate => L-erythro-4-Hydroxyglutamate. L-1-Pyrroline-3-hydroxy-5-carboxylate + NADP+ + 2 H2O <=> L-erythro-4-Hydroxyglutamate + NADPH + H+ (R04445, EC 1.2.1.88). Catalysed by RHH-type transcriptional regulator, proline utilization regulon repressor / proline dehydrogenase / delta 1-pyrroline-5-carboxylate dehydrogenase: OLMES_3049.
* Peptide => L-Proline. Peptide + H2O <=> L-Proline + Peptide (R00135, EC 3.4.11.5). Catalysed by proline iminopeptidase: OLMES_0739.
* Carboxynorspermidine => Norspermidine. Carboxynorspermidine <=> Norspermidine + CO2 (R09082, EC 4.1.1.96). Catalysed by carboxynorspermidine decarboxylase: OLMES_0540.

[Modules complete in this genome]
* Proline biosynthesis, glutamate => proline (M00015)
* Arginine succinyltransferase pathway, arginine => glutamate (M00879)
* Proline degradation, proline => glutamate (M00970)
